Pathway: Neuroactive ligand signaling - Citrus sinensis (Valencia orange)
KEGG pathway cit04082
Organism: Citrus sinensis (Valencia orange) (Eukaryotes > Plants > Eudicots > Rue family)
Projected from a reference pathway through KEGG orthologs, so not all of it need apply to this organism.
Class: Environmental Information Processing > Signaling molecules and interaction

## Interactions and regulation (reference wiring, genes placed by orthology)
* 4-Aminobutanoate is linked to 102610182 [SLC32A] group (102610182 [SLC32A], 102612989 [SLC32A], 102613290 [SLC32A], 102615499 [SLC32A], 102615922 [SLC32A], 102623467 [SLC32A]) (relation type not given).
* Glycine is linked to 102610182 [SLC32A] group (relation type not given).

## Genes
* 102608071: guanine nucleotide-binding protein subunit beta-2 [K04536]
* 102610182: amino acid transporter AVT1D isoform X1 [K15015]
* 102612989: amino acid transporter AVT1I-like [K15015]
* 102613290: amino acid transporter AVT1I-like [K15015]
* 102615499: amino acid transporter AVT1A [K15015]
* 102615922: amino acid transporter AVT1I-like [K15015]
* 102623467: amino acid transporter AVT1C [K15015]
